A KEGG organism pathway
Organism: Arthrobacter citreus (Prokaryotes > Bacteria > Actinomycetota > Arthrobacter)
The steps and any description are KEGG's general ones. This genome's genes are matched to them by orthology.

Reactions:
2-Oxo-2,3-dihydrofuran-5-acetate => 3-Oxoadipate. 2-Oxo-2,3-dihydrofuran-5-acetate + H2O <=> 3-Oxoadipate (R02991, EC 3.1.1.24). Catalysed by 3-oxoadipate enol-lactonase: HPK19_11625.
Catechol => 2-Hydroxymuconate semialdehyde. Catechol + Oxygen <=> 2-Hydroxymuconate semialdehyde (R00816, EC 1.13.11.2). Catalysed by catechol 2,3-dioxygenase: HPK19_00965.
2-Hydroxy-2,4-pentadienoate => 4-Hydroxy-2-oxopentanoate. 2-Hydroxy-2,4-pentadienoate + H2O <=> 4-Hydroxy-2-oxopentanoate (R02601, EC 4.2.1.80). Catalysed by 2-keto-4-pentenoate hydratase: HPK19_02420.
4-Hydroxy-2-oxopentanoate => Acetaldehyde + Pyruvate. Acetaldehyde + Pyruvate <=> 4-Hydroxy-2-oxopentanoate (R00750, EC 4.1.3.39). Catalysed by 4-hydroxy 2-oxovalerate aldolase: dmpG (HPK19_02430), HPK19_16630.
Acetaldehyde <=> Acetyl-CoA. Acetaldehyde + CoA + NAD+ <=> Acetyl-CoA + NADH + H+ (R00228, EC 1.2.1.10). Catalysed by acetaldehyde dehydrogenase: HPK19_02425.
2-Hydroxymuconate semialdehyde => 2-Hydroxymuconate. 2-Hydroxymuconate semialdehyde + NAD+ + H2O <=> 2-Hydroxymuconate + NADH + H+ (R02762, EC 1.2.1.85). Catalysed by aminomuconate-semialdehyde/2-hydroxymuconate-6-semialdehyde dehydrogenase: HPK19_02415.
2-Hydroxymuconate <=> gamma-Oxalocrotonate (R03966, EC 5.3.2.6). Catalysed by 4-oxalocrotonate tautomerase: HPK19_02440, HPK19_17235.
gamma-Oxalocrotonate => 2-Hydroxy-2,4-pentadienoate. gamma-Oxalocrotonate <=> 2-Hydroxy-2,4-pentadienoate + CO2 (R02602, EC 4.1.1.77). Catalysed by 2-oxo-3-hexenedioate decarboxylase: HPK19_02435.
3-Oxoadipyl-CoA => Succinyl-CoA + Acetyl-CoA. Succinyl-CoA + Acetyl-CoA <=> CoA + 3-Oxoadipyl-CoA (R00829, EC 2.3.1.16). Catalysed by acetyl-CoA acyltransferase: HPK19_06805, HPK19_15270.
2-Carboxy-2,5-dihydro-5-oxofuran-2-acetate <=> 2-Oxo-2,3-dihydrofuran-5-acetate. 2-Carboxy-2,5-dihydro-5-oxofuran-2-acetate <=> 2-Oxo-2,3-dihydrofuran-5-acetate + CO2 (R03470, EC 4.1.1.44). Catalysed by 4-carboxymuconolactone decarboxylase: HPK19_00015.
Parapyruvate => Pyruvate. Parapyruvate <=> 2 Pyruvate (R00008, EC 4.1.3.17). Catalysed by 4-hydroxy-4-methyl-2-oxoglutarate aldolase: HPK19_08285.
3-Hydroxypimeloyl-CoA => 3-Oxopimeloyl-CoA. 3-Hydroxypimeloyl-CoA + NAD+ <=> 3-Oxopimeloyl-CoA + NADH + H+ (R05305, EC 1.1.1.35). Catalysed by 3-hydroxyacyl-CoA dehydrogenase: HPK19_15275.
3-Oxopimeloyl-CoA => Glutaryl-CoA. 3-Oxopimeloyl-CoA + CoA <=> Glutaryl-CoA + Acetyl-CoA (R05586, EC 2.3.1.16). Catalysed by acetyl-CoA acyltransferase: HPK19_06805, HPK19_15270.
Crotonoyl-CoA => (S)-3-Hydroxybutanoyl-CoA. (S)-3-Hydroxybutanoyl-CoA <=> Crotonoyl-CoA + H2O (R03026, EC 4.2.1.17). Catalysed by enoyl-CoA hydratase: HPK19_23110.
(S)-3-Hydroxybutanoyl-CoA => Acetoacetyl-CoA. (S)-3-Hydroxybutanoyl-CoA + NADP+ <=> Acetoacetyl-CoA + NADPH + H+ (R01976, EC 1.1.1.157). Catalysed by 3-hydroxybutyryl-CoA dehydrogenase: HPK19_11615.
Acetoacetyl-CoA => Acetyl-CoA. 2 Acetyl-CoA <=> CoA + Acetoacetyl-CoA (R00238, EC 2.3.1.16, 2.3.1.9). Catalysed by acetyl-CoA C-acetyltransferase: HPK19_05995, HPK19_11620, HPK19_12510, HPK19_17140; acetyl-CoA acyltransferase: HPK19_06805, HPK19_15270.
Glutaryl-CoA => Glutaconyl-1-CoA. Glutaryl-CoA + Acceptor <=> Glutaconyl-1-CoA + Reduced acceptor (R05579, EC 1.3.99.32). Catalysed by glutaryl-CoA dehydrogenase (non-decarboxylating): HPK19_11375, HPK19_20125.
4-Carboxy-4-hydroxy-2-oxoadipate <=> Oxaloacetate + Pyruvate (R00350, EC 4.1.3.17). Catalysed by 4-hydroxy-4-methyl-2-oxoglutarate aldolase: HPK19_08285.
3-Sulfocatechol => 2-Hydroxymuconate. 3-Sulfocatechol + Oxygen + H2O <=> 2-Hydroxymuconate + Sulfite (R07795, EC 1.13.11.2). Catalysed by catechol 2,3-dioxygenase: HPK19_00965.

This pathway is Benzoate degradation - Arthrobacter citreus.
KEGG pathway acit00362
Class: Metabolism > Xenobiotics biodegradation and metabolism

Modules complete in this genome:
Catechol meta-cleavage, catechol => acetyl-CoA / 4-methylcatechol => propanoyl-CoA (M00569)
